Mild drought

Organism: Chenopodium quinoa
Source: Plant Reactome R-CQI-9928970

Inferred computationally, by protein orthology, from the curated rice pathway; names of forms and residue numbers follow that pathway's proteins.

Parent pathway: Flowering under drought stress
Contains the pathways:
- Drought escape (DE) via ABA-dependent pathway
- Drought escape (DE) via ABA-independent pathway

Participating genes (sub-pathways included) (7): AUR62001422, AUR62009948, AUR62011972, LOC110700633, LOC110705731, LOC110726414, LOC110738228